Organism: Terriglobus albidus. Proteins placed by automatic annotation (unreviewed entries).

Member: methylisocitrate lyase (EC 4.1.3.30). Genes: prpB (FTW19_07925, A0A5B9EHY2)
  (2S,3R)-3-hydroxybutane-1,2,3-tricarboxylate = pyruvate + succinate [RHEA:16809]

Pathway: propanoate degradation (organic acid metabolism) in Terriglobus albidus.
